Organism: Halorientalis IM1011, genome GCF_001989615.1 (Euryarchaeota); 8 of 12 orthologous groups of one pathway present.

- gch3, Archaeal GTP cyclohydrolase III (COG2429; EC 3.5.4.29): BV210_RS09450 (WP_077206429.1, 261 aa), BV210_RS14830 (WP_077207399.1, 253 aa)
  GTP + 3 H2O = 2-amino-5-formylamino-6-(5-phospho-D-ribosylamino)pyrimidin-4(3H)-one + 2 phosphate + 2 H(+)
- ArfB, 2-amino-5-formylamino-6-ribosylaminopyrimidin-4-one 5'-monophosphate deformylase (COG1402; EC 3.5.1.102): BV210_RS03775 (WP_077205352.1, 261 aa), BV210_RS06925 (WP_077205927.1, 249 aa)
  2-amino-5-formylamino-6-(5-phospho-D-ribosylamino)pyrimidin-4(3H)-one + H2O = 2,5-diamino-6-(1-D-ribosylamino)pyrimidin-4(3H)-one 5'-phosphate + formate + H(+)
- RibD2, 5-amino-6-(5-phosphoribosylamino)uracil reductase (COG1985; EC 1.1.1.193): BV210_RS15795 (WP_077207575.1, 220 aa)
  5-amino-6-(5-phospho-D-ribitylamino)uracil + NADP(+) = 5-amino-6-(5-phospho-D-ribosylamino)uracil + NADPH + H(+)
- RibB, 3,4-dihydroxy-2-butanone 4-phosphate synthase (COG0108; EC 4.1.99.12): BV210_RS09070 (WP_077206348.1, 225 aa)
  D-ribulose 5-phosphate = (2S)-2-hydroxy-3-oxobutyl phosphate + formate + H(+)
- RibE, 6,7-dimethyl-8-ribityllumazine synthase (COG0054; EC 2.5.1.78): BV210_RS02725 (WP_077205158.1, 133 aa)
  (2S)-2-hydroxy-3-oxobutyl phosphate + 5-amino-6-(D-ribitylamino)uracil = 6,7-dimethyl-8-(1-D-ribityl)lumazine + phosphate + 2 H2O + H(+)
- RibC, Riboflavin synthase (COG0307; EC 2.5.1.9): BV210_RS10665 (WP_077206650.1, 228 aa)
  2 6,7-dimethyl-8-(1-D-ribityl)lumazine + H(+) = 5-amino-6-(D-ribitylamino)uracil + riboflavin
- RifK, Archaeal riboflavin kinase (COG1339; EC 2.7.1.161): BV210_RS09075 (WP_077206349.1, 233 aa)
  riboflavin + CTP = CDP + FMN + H(+)
- RibL, FAD synthase (COG0615; EC 2.7.7.2): BV210_RS02705 (WP_077205154.1, 143 aa)
  FMN + ATP + H(+) = FAD + diphosphate
Not found in this genome: ribA (COG0807), RibD1 (COG0117), RibCA (COG1731), RibF1 (COG0196)

Pathway or system: Riboflavin/FAD biosynthesis.
